Organism: Nicotiana tomentosiformis
Source: PlantRegMap

Genes with the motif in their promoter (1300):
LOC104084440, LOC104084472, LOC104084495, LOC104084521, LOC104084669, LOC104084674, LOC104084697, LOC104084854, LOC104084887, LOC104084899, LOC104084924, LOC104084932, LOC104084934, LOC104084951, LOC104085008, LOC104085037, LOC104085043, LOC104085049, LOC104085101, LOC104085102, LOC104085104, LOC104085116, LOC104085157, LOC104085214, LOC104085246,
LOC104085263, LOC104085326, LOC104085358, LOC104085369, LOC104085372, LOC104085379, LOC104085388, LOC104085435, LOC104085439, LOC104085461, LOC104085478, LOC104085519, LOC104085535, LOC104085608, LOC104085630, LOC104085660, LOC104085678, LOC104085711, LOC104085786, LOC104085812, LOC104085864, LOC104085865, LOC104085874, LOC104085879, LOC104085919,
LOC104085944, LOC104086026, LOC104086061, LOC104086084, LOC104086119, LOC104086146, LOC104086159, LOC104086179, LOC104086261, LOC104086283, LOC104086347, LOC104086398, LOC104086416, LOC104086438, LOC104086445, LOC104086447, LOC104086452, LOC104086485, LOC104086489, LOC104086515, LOC104086567, LOC104086569, LOC104086595, LOC104086632, LOC104086698,
LOC104086700, LOC104086756, LOC104086762, LOC104086772, LOC104086862, LOC104086873, LOC104086903, LOC104086935, LOC104086947, LOC104087013, LOC104087151, LOC104087158, LOC104087159, LOC104087371, LOC104087402, LOC104087433, LOC104087453, LOC104087508, LOC104087510, LOC104087538, LOC104087591, LOC104087686, LOC104087728, LOC104087737, LOC104087781,
LOC104087784, LOC104087806, LOC104087818, LOC104087838, LOC104087843, LOC104087857, LOC104087858, LOC104087868, LOC104087912, LOC104087921, LOC104087973, LOC104087979, LOC104087981, LOC104088004, LOC104088005, LOC104088021, LOC104088022, LOC104088032, LOC104088047, LOC104088049, LOC104088061, LOC104088214, LOC104088220, LOC104088246, LOC104088247,
LOC104088336, LOC104088345, LOC104088346, LOC104088358, LOC104088392, LOC104088402, LOC104088456, LOC104088532, LOC104088568, LOC104088575, LOC104088598, LOC104088625, LOC104088751, LOC104088794, LOC104088846, LOC104088900, LOC104088927, LOC104088935, LOC104088982, LOC104089027, LOC104089051, LOC104089072, LOC104089090, LOC104089140, LOC104089232,
LOC104089233, LOC104089327, LOC104089346, LOC104089376, LOC104089406, LOC104089429, LOC104089438, LOC104089457, LOC104089463, LOC104089504, LOC104089531, LOC104089544, LOC104089555, LOC104089564, LOC104089566, LOC104089577, LOC104089580, LOC104089645, LOC104089649, LOC104089695, LOC104089711, LOC104089718, LOC104089732, LOC104089760, LOC104089794,
LOC104089824, LOC104089836, LOC104089863, LOC104089881, LOC104089934, LOC104089957, LOC104089962, LOC104090066, LOC104090089, LOC104090130, LOC104090172, LOC104090174, LOC104090187, LOC104090253, LOC104090263, LOC104090268, LOC104090304, LOC104090311, LOC104090425, LOC104090426, LOC104090439, LOC104090489, LOC104090529, LOC104090542, LOC104090609,
LOC104090868, LOC104090916, LOC104090927, LOC104090968, LOC104090973, LOC104090978, LOC104090994, LOC104091027, LOC104091062, LOC104091086, LOC104091108, LOC104091224, LOC104091243, LOC104091281, LOC104091296, LOC104091326, LOC104091330, LOC104091410, LOC104091425, LOC104091427, LOC104091435, LOC104091443, LOC104091453, LOC104091482, LOC104091523,
LOC104091537, LOC104091545, LOC104091555, LOC104091599, LOC104091603, LOC104091613, LOC104091642, LOC104091646, LOC104091650, LOC104091679, LOC104091702, LOC104091710, LOC104091711, LOC104091729, LOC104091741, LOC104091847, LOC104091967, LOC104091990, LOC104092114, LOC104092126, LOC104092219, LOC104092222, LOC104092238, LOC104092361, LOC104092574,
LOC104092591, LOC104092594, LOC104092651, LOC104092675, LOC104092676, LOC104092690, LOC104092713, LOC104092721, LOC104092838, LOC104092841, LOC104092924, LOC104092962, LOC104093017, LOC104093022, LOC104093025, LOC104093031, LOC104093057, LOC104093069, LOC104093097, LOC104093156, LOC104093206, LOC104093240, LOC104093246, LOC104093346, LOC104093350,
LOC104093375, LOC104093384, LOC104093396, LOC104093428, LOC104093439, LOC104093447, LOC104093465, LOC104093517, LOC104093531, LOC104093560, LOC104093608, LOC104093611, LOC104093632, LOC104093637, LOC104093644, LOC104093682, LOC104093683, LOC104093791, LOC104093798, LOC104093812, LOC104093833, LOC104093857, LOC104093865, LOC104093878, LOC104093882,
LOC104093933, LOC104093935, LOC104093940, LOC104093986, LOC104094017, LOC104094040, LOC104094047, LOC104094108, LOC104094113, LOC104094124, LOC104094136, LOC104094149, LOC104094153, LOC104094172, LOC104094182, LOC104094191, LOC104094236, LOC104094249, LOC104094255, LOC104094260, LOC104094323, LOC104094330, LOC104094332, LOC104094379, LOC104094387,
LOC104094443, LOC104094477, LOC104094572, LOC104094676, LOC104094700, LOC104094719, LOC104094734, LOC104094751, LOC104094764, LOC104094829, LOC104094857, LOC104094860, LOC104094898, LOC104094929, LOC104094953, LOC104094978, LOC104095001, LOC104095024, LOC104095045, LOC104095088, LOC104095134, LOC104095160, LOC104095232, LOC104095241, LOC104095246,
LOC104095257, LOC104095284, LOC104095303, LOC104095304, LOC104095321, LOC104095351, LOC104095440, LOC104095476, LOC104095514, LOC104095564, LOC104095572, LOC104095630, LOC104095636, LOC104095663, LOC104095674, LOC104095684, LOC104095685, LOC104095702, LOC104095703, LOC104095708, LOC104095730, LOC104095747, LOC104095791, LOC104095811, LOC104095818,
LOC104095851, LOC104095858, LOC104095864, LOC104095896, LOC104095930, LOC104095949, LOC104095950, LOC104095952, LOC104095953, LOC104095984, LOC104096028, LOC104096073, LOC104096116, LOC104096117, LOC104096120, LOC104096124, LOC104096126, LOC104096127, LOC104096140, LOC104096153, LOC104096163, LOC104096167, LOC104096229, LOC104096232, LOC104096280,
LOC104096286, LOC104096320, LOC104096359, LOC104096457, LOC104096464, LOC104096485, LOC104096501, LOC104096536, LOC104096541, LOC104096589, LOC104096626, LOC104096646, LOC104096648, LOC104096706, LOC104096752, LOC104096806, LOC104096813, LOC104096838, LOC104096864, LOC104096866, LOC104096948, LOC104097044, LOC104097079, LOC104097086, LOC104097119,
LOC104097140, LOC104097149, LOC104097150, LOC104097175, LOC104097196, LOC104097234, LOC104097243, LOC104097298, LOC104097355, LOC104097372, LOC104097381, LOC104097389, LOC104097412, LOC104097446, LOC104097471, LOC104097485, LOC104097503, LOC104097504, LOC104097599, LOC104097621, LOC104097651, LOC104097687, LOC104097736, LOC104097752, LOC104097837,
LOC104097844, LOC104097856, LOC104097945, LOC104097949, LOC104097957, LOC104097992, LOC104098028, LOC104098085, LOC104098140, LOC104098150, LOC104098183, LOC104098195, LOC104098199, LOC104098240, LOC104098273, LOC104098275, LOC104098345, LOC104098396, LOC104098411, LOC104098458, LOC104098486, LOC104098510, LOC104098535, LOC104098538, LOC104098635,
LOC104098655, LOC104098658, LOC104098671, LOC104098674, LOC104098704, LOC104098716, LOC104098903, LOC104098944, LOC104098983, LOC104099022, LOC104099034, LOC104099044, LOC104099072, LOC104099084, LOC104099150, LOC104099160, LOC104099193, LOC104099294, LOC104099323, LOC104099356, LOC104099371, LOC104099430, LOC104099434, LOC104099462, LOC104099468,
LOC104099470, LOC104099472, LOC104099496, LOC104099503, LOC104099535, LOC104099580, LOC104099661, LOC104099671, LOC104099719, LOC104099769, LOC104099784, LOC104099794, LOC104099797, LOC104099809, LOC104099820, LOC104099831, LOC104099834, LOC104099838, LOC104099839, LOC104099874, LOC104099895, LOC104099985, LOC104100050, LOC104100115, LOC104100143,
LOC104100225, LOC104100238, LOC104100250, LOC104100280, LOC104100314, LOC104100321, LOC104100411, LOC104100453, LOC104100489, LOC104100549, LOC104100551, LOC104100572, LOC104100654, LOC104100676, LOC104100711, LOC104100726, LOC104100735, LOC104100767, LOC104100802, LOC104100842, LOC104100849, LOC104100861, LOC104100898, LOC104100904, LOC104100913,
LOC104100942, LOC104100957, LOC104100982, LOC104100993, LOC104101076, LOC104101107, LOC104101119, LOC104101147, LOC104101168, LOC104101181, LOC104101204, LOC104101255, LOC104101290, LOC104101322, LOC104101329, LOC104101351, LOC104101378, LOC104101386, LOC104101461, LOC104101479, LOC104101481, LOC104101504, LOC104101521, LOC104101529, LOC104101613,
LOC104101622, LOC104101623, LOC104101641, LOC104101662, LOC104101671, LOC104101708, LOC104101754, LOC104101765, LOC104101800, LOC104101801, LOC104101825, LOC104101858, LOC104101881, LOC104101933, LOC104101965, LOC104101985, LOC104102000, LOC104102008, LOC104102033, LOC104102061, LOC104102101, LOC104102125, LOC104102268, LOC104102273, LOC104102277,
LOC104102285, LOC104102353, LOC104102371, LOC104102427, LOC104102460, LOC104102473, LOC104102534, LOC104102549, LOC104102592, LOC104102593, LOC104102626, LOC104102674, LOC104102713, LOC104102718, LOC104102736, LOC104102744, LOC104102755, LOC104102761, LOC104102796, LOC104102818, LOC104102857, LOC104102949, LOC104103031, LOC104103064, LOC104103071,
LOC104103082, LOC104103216, LOC104103289, LOC104103298, LOC104103303, LOC104103333, LOC104103369, LOC104103387, LOC104103432, LOC104103434, LOC104103556, LOC104103570, LOC104103588, LOC104103617, LOC104103619, LOC104103657, LOC104103683, LOC104103838, LOC104103846, LOC104103864, LOC104103865, LOC104103876, LOC104103889, LOC104103898, LOC104103916,
LOC104103927, LOC104103949, LOC104103998, LOC104104003, LOC104104087, LOC104104088, LOC104104132, LOC104104165, LOC104104179, LOC104104182, LOC104104194, LOC104104203, LOC104104213, LOC104104217, LOC104104239, LOC104104241, LOC104104292, LOC104104302, LOC104104323, LOC104104330, LOC104104348, LOC104104378, LOC104104396, LOC104104413, LOC104104451,
LOC104104471, LOC104104494, LOC104104528, LOC104104561, LOC104104577, LOC104104611, LOC104104644, LOC104104663, LOC104104695, LOC104104703, LOC104104757, LOC104104816, LOC104104849, LOC104104882, LOC104104895, LOC104104896, LOC104104909, LOC104104954, LOC104104992, LOC104105019, LOC104105027, LOC104105056, LOC104105103, LOC104105171, LOC104105210,
LOC104105262, LOC104105288, LOC104105330, LOC104105348, LOC104105352, LOC104105374, LOC104105397, LOC104105408, LOC104105451, LOC104105483, LOC104105488, LOC104105535, LOC104105565, LOC104105585, LOC104105616, LOC104105617, LOC104105653, LOC104105679, LOC104105692, LOC104105709, LOC104105711, LOC104105764, LOC104105766, LOC104105849, LOC104105858,
LOC104105873, LOC104105889, LOC104106067, LOC104106089, LOC104106090, LOC104106117, LOC104106146, LOC104106161, LOC104106164, LOC104106182, LOC104106267, LOC104106369, LOC104106394, LOC104106459, LOC104106465, LOC104106467, LOC104106541, LOC104106554, LOC104106580, LOC104106601, LOC104106616, LOC104106663, LOC104106688, LOC104106723, LOC104106749,
LOC104106983, LOC104106991, LOC104106992, LOC104106998, LOC104107006, LOC104107065, LOC104107085, LOC104107110, LOC104107122, LOC104107175, LOC104107204, LOC104107250, LOC104107331, LOC104107367, LOC104107445, LOC104107449, LOC104107452, LOC104107469, LOC104107472, LOC104107498, LOC104107536, LOC104107582, LOC104107584, LOC104107585, LOC104107592,
LOC104107612, LOC104107697, LOC104107776, LOC104107802, LOC104107811, LOC104107812, LOC104107855, LOC104107957, LOC104108037, LOC104108141, LOC104108148, LOC104108151, LOC104108153, LOC104108177, LOC104108186, LOC104108271, LOC104108290, LOC104108309, LOC104108322, LOC104108336, LOC104108340, LOC104108361, LOC104108383, LOC104108432, LOC104108446,
LOC104108514, LOC104108525, LOC104108583, LOC104108595, LOC104108620, LOC104108636, LOC104108647, LOC104108652, LOC104108694, LOC104108726, LOC104108752, LOC104108756, LOC104108779, LOC104108827, LOC104108833, LOC104108889, LOC104108890, LOC104108906, LOC104108923, LOC104108950, LOC104108954, LOC104109037, LOC104109055, LOC104109058, LOC104109106,
LOC104109128, LOC104109141, LOC104109167, LOC104109169, LOC104109174, LOC104109193, LOC104109197, LOC104109213, LOC104109270, LOC104109313, LOC104109318, LOC104109359, LOC104109376, LOC104109403, LOC104109410, LOC104109415, LOC104109427, LOC104109430, LOC104109455, LOC104109559, LOC104109604, LOC104109616, LOC104109626, LOC104109658, LOC104109662,
LOC104109706, LOC104109733, LOC104109746, LOC104109758, LOC104109774, LOC104109792, LOC104109836, LOC104109866, LOC104109898, LOC104109928, LOC104109981, LOC104109997, LOC104110000, LOC104110024, LOC104110027, LOC104110053, LOC104110078, LOC104110146, LOC104110174, LOC104110181, LOC104110207, LOC104110231, LOC104110338, LOC104110345, LOC104110350,
LOC104110374, LOC104110377, LOC104110405, LOC104110450, LOC104110457, LOC104110492, LOC104110496, LOC104110499, LOC104110622, LOC104110657, LOC104110704, LOC104110705, LOC104110757, LOC104110780, LOC104110789, LOC104110803, LOC104110824, LOC104110835, LOC104110861, LOC104110864, LOC104110924, LOC104110953, LOC104110959, LOC104110983, LOC104110995,
LOC104111053, LOC104111074, LOC104111090, LOC104111197, LOC104111201, LOC104111206, LOC104111228, LOC104111310, LOC104111332, LOC104111347, LOC104111372, LOC104111377, LOC104111400, LOC104111401, LOC104111402, LOC104111436, LOC104111517, LOC104111606, LOC104111626, LOC104111627, LOC104111673, LOC104111721, LOC104111734, LOC104111751, LOC104111782,
LOC104111783, LOC104111795, LOC104111933, LOC104111934, LOC104111936, LOC104111946, LOC104111965, LOC104111967, LOC104112019, LOC104112029, LOC104112107, LOC104112108, LOC104112114, LOC104112137, LOC104112181, LOC104112186, LOC104112191, LOC104112288, LOC104112328, LOC104112338, LOC104112370, LOC104112462, LOC104112463, LOC104112590, LOC104112706,
LOC104112759, LOC104112764, LOC104112769, LOC104112810, LOC104112823, LOC104112832, LOC104112845, LOC104112861, LOC104112875, LOC104112935, LOC104112943, LOC104112944, LOC104112981, LOC104112985, LOC104113047, LOC104113086, LOC104113102, LOC104113164, LOC104113167, LOC104113188, LOC104113207, LOC104113216, LOC104113247, LOC104113326, LOC104113330,
LOC104113372, LOC104113409, LOC104113434, LOC104113507, LOC104113534, LOC104113551, LOC104113610, LOC104113621, LOC104113665, LOC104113666, LOC104113674, LOC104113678, LOC104113700, LOC104113767, LOC104113773, LOC104113837, LOC104113873, LOC104113887, LOC104113902, LOC104113904, LOC104113914, LOC104114024, LOC104114026, LOC104114045, LOC104114155,
LOC104114218, LOC104114261, LOC104114302, LOC104114306, LOC104114314, LOC104114334, LOC104114381, LOC104114470, LOC104114482, LOC104114539, LOC104114550, LOC104114561, LOC104114586, LOC104114608, LOC104114638, LOC104114649, LOC104114653, LOC104114669, LOC104114692, LOC104114763, LOC104114782, LOC104114788, LOC104114793, LOC104114815, LOC104114860,
LOC104114869, LOC104114944, LOC104114952, LOC104114968, LOC104114979, LOC104114982, LOC104115031, LOC104115070, LOC104115127, LOC104115134, LOC104115159, LOC104115164, LOC104115176, LOC104115200, LOC104115252, LOC104115300, LOC104115303, LOC104115309, LOC104115312, LOC104115333, LOC104115342, LOC104115366, LOC104115380, LOC104115390, LOC104115445,
LOC104115482, LOC104115508, LOC104115555, LOC104115576, LOC104115586, LOC104115613, LOC104115617, LOC104115635, LOC104115653, LOC104115658, LOC104115700, LOC104115731, LOC104115752, LOC104115764, LOC104115774, LOC104115782, LOC104115829, LOC104115843, LOC104115868, LOC104115884, LOC104115901, LOC104115906, LOC104115908, LOC104115951, LOC104115962,
LOC104115972, LOC104116042, LOC104116089, LOC104116124, LOC104116142, LOC104116151, LOC104116168, LOC104116234, LOC104116240, LOC104116246, LOC104116273, LOC104116279, LOC104116288, LOC104116362, LOC104116400, LOC104116411, LOC104116441, LOC104116549, LOC104116571, LOC104116575, LOC104116585, LOC104116619, LOC104116640, LOC104116648, LOC104116693,
LOC104116702, LOC104116737, LOC104116741, LOC104116811, LOC104116823, LOC104116844, LOC104116881, LOC104116911, LOC104116919, LOC104116922, LOC104116925, LOC104116947, LOC104116951, LOC104116965, LOC104116988, LOC104116989, LOC104117007, LOC104117016, LOC104117020, LOC104117026, LOC104117039, LOC104117096, LOC104117118, LOC104117121, LOC104117159,
LOC104117164, LOC104117187, LOC104117219, LOC104117241, LOC104117257, LOC104117289, LOC104117311, LOC104117341, LOC104117352, LOC104117375, LOC104117419, LOC104117423, LOC104117425, LOC104117426, LOC104117432, LOC104117449, LOC104117470, LOC104117473, LOC104117521, LOC104117549, LOC104117565, LOC104117578, LOC104117622, LOC104117641, LOC104117650,
LOC104117747, LOC104117749, LOC104117755, LOC104117756, LOC104117767, LOC104117782, LOC104117819, LOC104117839, LOC104117841, LOC104117880, LOC104117903, LOC104117932, LOC104117943, LOC104117947, LOC104118006, LOC104118059, LOC104118152, LOC104118165, LOC104118212, LOC104118266, LOC104118268, LOC104118272, LOC104118307, LOC104118350, LOC104118355,
LOC104118384, LOC104118434, LOC104118448, LOC104118473, LOC104118492, LOC104118502, LOC104118521, LOC104118543, LOC104118554, LOC104118556, LOC104118571, LOC104118572, LOC104118615, LOC104118629, LOC104118684, LOC104118701, LOC104118735, LOC104118749, LOC104118753, LOC104118757, LOC104118767, LOC104118799, LOC104118873, LOC104118884, LOC104118959,
LOC104118965, LOC104118967, LOC104119000, LOC104119060, LOC104119101, LOC104119110, LOC104119116, LOC104119141, LOC104119172, LOC104119180, LOC104119230, LOC104119260, LOC104119262, LOC104119303, LOC104119316, LOC104119347, LOC104119395, LOC104119401, LOC104119419, LOC104119442, LOC104119451, LOC104119482, LOC104119504, LOC104119529, LOC104119530,
LOC104119538, LOC104119645, LOC104119727, LOC104119731, LOC104119890, LOC104119914, LOC104119959, LOC104120016, LOC104120042, LOC104120076, LOC104120082, LOC104120156, LOC104120181, LOC104120189, LOC104120251, LOC104120281, LOC104120297, LOC104120302, LOC104120358, LOC104120365, LOC104120478, LOC104120512, LOC104120528, LOC104120529, LOC104120560,
LOC104120632, LOC104120699, LOC104120751, LOC104120791, LOC104120798, LOC104120821, LOC104120848, LOC104120860, LOC104120891, LOC104120958, LOC104120959, LOC104120968, LOC104120980, LOC104121073, LOC104121090, LOC104121144, LOC104121164, LOC104121181, LOC104121241, LOC104121314, LOC104121343, LOC104121372, LOC104121422, LOC104121429, LOC104121453,
LOC104121461, LOC104121503, LOC104121517, LOC104121544, LOC104121568, LOC104121585, LOC104121622, LOC104121639, LOC104121651, LOC104121662, LOC104121679, LOC104121706, rps15, TRNAA-UGC, TRNAC-GCA, TRNAE-CUC, TRNAE-UUC, TRNAG-CCC, TRNAG-GCC, TRNAK-CUU, TRNAK-UUU, TRNAN-GUU, TRNAP-AGG, TRNAS-GCU, TRNAV-AAC

Regulon: LOC104119772 targets
